MapMan bin: Photosynthesis > calvin cycle > ribulose-1,5-bisphosphat carboxylase/oxygenase (RuBisCo) activity > RuBisCo assembly > assembly factor (BSD2)
Species: Glycine max
Database: MapMan bin assignment (MapMan store resource 533)
Identifier: 1.2.1.2.7
Parent bin: Photosynthesis > calvin cycle > ribulose-1,5-bisphosphat carboxylase/oxygenase (RuBisCo) activity > RuBisCo assembly

Genes assigned to this bin (6):
LOC100306315, LOC100788324, LOC100500330, glyma.04g067500, LOC100305797, LOC100808293
